Pathway: Chloroalkane and chloroalkene degradation - Prauserella marina
KEGG pathway pmad00625
Organism: Prauserella marina (Prokaryotes > Bacteria > Actinomycetota > Prauserella)
The steps and any description are KEGG's general ones. This genome's genes are matched to them by orthology.
Class: Metabolism > Xenobiotics biodegradation and metabolism

Reactions
* Formaldehyde => Formate. Formaldehyde + NAD+ + H2O <=> Formate + NADH + H+ (R00604, EC 1.2.1.46). Catalysed by glutathione-independent formaldehyde dehydrogenase: BAY61_02475, BAY61_21955.
* 1,2-Dichloroethane => 2-Chloroethanol. 1,2-Dichloroethane + H2O <=> 2-Chloroethanol + Hydrochloric acid (R05284, EC 3.8.1.5). Catalysed by haloalkane dehalogenase: BAY61_00760.
* Chloroacetaldehyde => Chloroacetic acid. Chloroacetaldehyde + NAD+ + H2O <=> Chloroacetic acid + NADH + H+ (R05286, EC 1.2.1.3). Catalysed by aldehyde dehydrogenase (NAD+): BAY61_03525, BAY61_13360, BAY61_23410.
* Chloroacetic acid => Glycolate. Chloroacetic acid + H2O <=> Glycolate + Hydrochloric acid (R05287, EC 3.8.1.2, 3.8.1.3). Catalysed by 2-haloacid dehalogenase: BAY61_21575; haloacetate dehalogenase: BAY61_01620.
* trans-1,3-Dichloropropene => trans-3-Chloro-2-propene-1-ol. trans-1,3-Dichloropropene + H2O <=> trans-3-Chloro-2-propene-1-ol + Hydrochloric acid (R05367, EC 3.8.1.5). Catalysed by haloalkane dehalogenase: BAY61_00760.
* trans-3-Chloro-2-propene-1-ol => trans-3-Chloroallyl aldehyde. trans-3-Chloro-2-propene-1-ol + NAD+ <=> trans-3-Chloroallyl aldehyde + NADH + H+ (R05233, EC 1.1.1.1). Catalysed by S-(hydroxymethyl)glutathione dehydrogenase / alcohol dehydrogenase: BAY61_23420; alcohol dehydrogenase, propanol-preferring: BAY61_17540.
* trans-3-Chloroallyl aldehyde => trans-3-Chloroacrylic acid. trans-3-Chloroallyl aldehyde + H2O <=> trans-3-Chloroacrylic acid + 2 H+ (R05237, EC 1.2.1.3). Catalysed by aldehyde dehydrogenase (NAD+): BAY61_03525, BAY61_13360, BAY61_23410.
* cis-1,3-Dichloropropene => cis-3-Chloro-2-propene-1-ol. cis-1,3-Dichloropropene + H2O <=> cis-3-Chloro-2-propene-1-ol + Hydrochloric acid (R05368, EC 3.8.1.5). Catalysed by haloalkane dehalogenase: BAY61_00760.
* cis-3-Chloro-2-propene-1-ol => cis-3-Chloroallyl aldehyde. cis-3-Chloro-2-propene-1-ol + NAD+ <=> cis-3-Chloroallyl aldehyde + NADH + H+ (R05234, EC 1.1.1.1). Catalysed by S-(hydroxymethyl)glutathione dehydrogenase / alcohol dehydrogenase: BAY61_23420; alcohol dehydrogenase, propanol-preferring: BAY61_17540.
* cis-3-Chloroallyl aldehyde => cis-3-Chloroacrylic acid. cis-3-Chloroallyl aldehyde + H2O <=> cis-3-Chloroacrylic acid + 2 H+ (R05238, EC 1.2.1.3). Catalysed by aldehyde dehydrogenase (NAD+): BAY61_03525, BAY61_13360, BAY61_23410.
